Pathway: Pyrimidine metabolism - Dactylosporangium vinaceum NRRL B-16297
KEGG pathway dvc00240
Organism: Dactylosporangium vinaceum NRRL B-16297 (Prokaryotes > Bacteria > Actinomycetota > Dactylosporangium)
Projected from a reference pathway through KEGG orthologs, so not all of it need apply to this organism.
Class: Metabolism > Nucleotide metabolism

Pyrimidine ribonucleotide biosynthesis, UMP => UDP/UTP,CDP/CTP (module M00052, complete in this genome):
(1) UMP <=> UDP. ATP + UMP <=> ADP + UDP (R00158, EC 2.7.4.22). Catalysed by uridylate kinase: Dvina_08420.
(2) UDP <=> UTP. ATP + UDP <=> ADP + UTP (R00156, EC 2.7.4.6). Catalysed by nucleoside-diphosphate kinase: Dvina_50015.
(3) UTP => CTP. ATP + UTP + Ammonia <=> ADP + Orthophosphate + CTP (R00571, EC 6.3.4.2). Catalysed by CTP synthase: Dvina_41525. Alternatively: ATP + UTP + L-Glutamine + H2O <=> ADP + Orthophosphate + CTP + L-Glutamate (R00573, EC 6.3.4.2). Catalysed by CTP synthase: Dvina_41525.
(4) CTP <=> CDP. ATP + CDP <=> ADP + CTP (R00570, EC 2.7.4.6). Catalysed by nucleoside-diphosphate kinase: Dvina_50015.

De novo pyrimidine biosynthesis, glutamine (+ PRPP) => UMP (module M00051, partly present):
(1) L-Glutamine => Carbamoyl phosphate. 2 ATP + L-Glutamine + HCO3- + H2O <=> 2 ADP + Orthophosphate + L-Glutamate + Carbamoyl phosphate (R00575, EC 6.3.5.5). Catalysed by carbamoyl-phosphate synthase large subunit: carB (Dvina_42075); carbamoyl-phosphate synthase small subunit: carA (Dvina_42080).
(2) Carbamoyl phosphate => N-Carbamoyl-L-aspartate. Carbamoyl phosphate + L-Aspartate <=> Orthophosphate + N-Carbamoyl-L-aspartate (R01397, EC 2.1.3.2). Catalysed by aspartate carbamoyltransferase catalytic subunit: Dvina_42090.
(3) N-Carbamoyl-L-aspartate <=> (S)-Dihydroorotate. (S)-Dihydroorotate + H2O <=> N-Carbamoyl-L-aspartate (R01993, EC 3.5.2.3). Catalysed by dihydroorotase: Dvina_42085.
(4) (S)-Dihydroorotate <=> Orotate. (S)-Dihydroorotate + Quinone <=> Orotate + Hydroquinone (R01868, EC 1.3.5.2). Catalysed by dihydroorotate dehydrogenase: Dvina_42070.
(5) Orotate + 5-Phospho-alpha-D-ribose 1-diphosphate <=> Orotidine 5'-phosphate. Orotidine 5'-phosphate + Diphosphate <=> Orotate + 5-Phospho-alpha-D-ribose 1-diphosphate (R01870, EC 2.4.2.10). Catalysed by orotate phosphoribosyltransferase: Dvina_53485.
(6) Orotidine 5'-phosphate => UMP. Orotidine 5'-phosphate <=> UMP + CO2 (R00965, EC 4.1.1.23). Catalysed by orotidine-5'-phosphate decarboxylase: pyrF (Dvina_42065).

Pyrimidine deoxyribonucleotide biosynthesis, UDP => dTTP (module M00938, partly present):
(1) UDP => dUDP. dUDP + Thioredoxin disulfide + H2O <=> Thioredoxin + UDP (R02018, EC 1.17.4.1). Catalysed by ribonucleoside-diphosphate reductase alpha chain: Dvina_08975.
(2) dUDP <=> dUTP. ATP + dUDP <=> ADP + dUTP (R02331, EC 2.7.4.6). Catalysed by nucleoside-diphosphate kinase: Dvina_50015.
(3) dUTP => dUMP. dUTP + H2O <=> dUMP + Diphosphate (R02100, EC 3.6.1.23). Catalysed by dUTP diphosphatase: dut (Dvina_09200).
(4) dUMP => dTMP. 5,10-Methylenetetrahydrofolate + dUMP + NADPH + H+ <=> Tetrahydrofolate + dTMP + NADP+ (R06613, EC 2.1.1.148). Catalysed by thymidylate synthase (FAD): Dvina_08700.
(5) dTMP => dTDP. ATP + dTMP <=> ADP + dTDP (R02094, EC 2.7.4.9). Catalysed by dTMP kinase: Dvina_03185.
(6) dTDP <=> dTTP. ATP + dTDP <=> ADP + dTTP (R02093, EC 2.7.4.6). Catalysed by nucleoside-diphosphate kinase: Dvina_50015.

Pyrimidine degradation, uracil => beta-alanine, thymine => 3-aminoisobutanoate (module M00046, partly present):
(1) Uracil <=> 5,6-Dihydrouracil. Reaction R00978 or R00977. No gene is listed for this step.
(2) 5,6-Dihydrouracil <=> 3-Ureidopropionate. 5,6-Dihydrouracil + H2O <=> 3-Ureidopropionate (R02269, EC 3.5.2.2). Catalysed by dihydropyrimidinase: hydA (Dvina_13040).
(3) 3-Ureidopropionate => beta-Alanine. 3-Ureidopropionate + H2O <=> beta-Alanine + CO2 + Ammonia (R00905, EC 3.5.1.6). Catalysed by beta-ureidopropionase: Dvina_13035; beta-ureidopropionase / N-carbamoyl-L-amino-acid hydrolase: Dvina_48060.
(4) New starting compound: Thymine <=> (R)-5,6-Dihydrothymine. Reaction R01415 or R11026. No gene is listed for this step.
(5) (R)-5,6-Dihydrothymine <=> (R)-3-Ureidoisobutyrate. (R)-5,6-Dihydrothymine + H2O <=> (R)-3-Ureidoisobutyrate (R03055, EC 3.5.2.2). Catalysed by dihydropyrimidinase: hydA.
(6) (R)-3-Ureidoisobutyrate => (R)-3-Amino-2-methylpropanoate. (R)-3-Ureidoisobutyrate + H2O <=> (R)-3-Amino-2-methylpropanoate + CO2 + Ammonia (R04666, EC 3.5.1.6). Catalysed by beta-ureidopropionase: Dvina_13035; beta-ureidopropionase / N-carbamoyl-L-amino-acid hydrolase: Dvina_48060.

Deoxyribonucleotide biosynthesis, ADP/GDP/CDP/UDP => dATP/dGTP/dCTP/dUTP (module M00053, partly present):
(1) ADP => dADP. dADP + Thioredoxin disulfide + H2O <=> Thioredoxin + ADP (R02017, EC 1.17.4.1). Catalysed by ribonucleoside-diphosphate reductase alpha chain: Dvina_08975.
(2) dADP => dATP. ATP + dADP <=> ADP + dATP (R01137, EC 2.7.4.6). Catalysed by nucleoside-diphosphate kinase: Dvina_50015.
(3) New starting compound: GDP => dGDP. dGDP + Thioredoxin disulfide + H2O <=> GDP + Thioredoxin (R02019, EC 1.17.4.1). Catalysed by ribonucleoside-diphosphate reductase alpha chain: Dvina_08975.
(4) dGDP => dGTP. ATP + dGDP <=> ADP + dGTP (R01857, EC 2.7.4.6). Catalysed by nucleoside-diphosphate kinase: Dvina_50015.
(5) New starting compound: CDP => dCDP. dCDP + Thioredoxin disulfide + H2O <=> Thioredoxin + CDP (R02024, EC 1.17.4.1). Catalysed by ribonucleoside-diphosphate reductase alpha chain: Dvina_08975.
(6) dCDP <=> dCTP. ATP + dCDP <=> ADP + dCTP (R02326, EC 2.7.4.6). Catalysed by nucleoside-diphosphate kinase: Dvina_50015.
(7) New starting compound: UDP => dUDP. Reaction R02018 (Dvina_08975), as in step 1 of module M00938.
(8) dUDP <=> dUTP. Reaction R02331 (Dvina_50015), as in step 2 of module M00938.

Further reactions:
  3-Oxopropanoate => 3-Hydroxypropanoate. 3-Hydroxypropanoate + NADP+ <=> 3-Oxopropanoate + NADPH + H+ (R09289, EC 1.1.1.-). Catalysed by 3-hydroxypropanoate dehydrogenase: Dvina_02290, Dvina_17875.
  Uracil => UMP. UMP + Diphosphate <=> Uracil + 5-Phospho-alpha-D-ribose 1-diphosphate (R00966, EC 2.4.2.9). Catalysed by uracil phosphoribosyltransferase: upp (Dvina_04760); pyrimidine operon attenuation protein / uracil phosphoribosyltransferase: pyrR (Dvina_42095).
  UMP => Uridine. UMP + H2O <=> Uridine + Orthophosphate (R00963, EC 3.1.3.5). Catalysed by 5'-nucleotidase: Dvina_06660; 5'-nucleotidase: Dvina_10560; 5'/3'-nucleotidase: Dvina_07130, Dvina_08915.
  Uridine => UMP. ATP + Uridine <=> ADP + UMP (R00964, EC 2.7.1.48). Catalysed by uridine kinase: Dvina_15335.
  Uracil <=> Pseudouridine 5'-phosphate. Uracil + D-Ribose 5-phosphate <=> Pseudouridine 5'-phosphate + H2O (R01055, EC 4.2.1.70). Catalysed by pseudouridylate synthase: Dvina_09150.
  Uridine => UMP. UTP + Uridine <=> UDP + UMP (R00967). Catalysed by uridine kinase: Dvina_15335.
  Uridine => UMP. GTP + Uridine <=> GDP + UMP (R00968, EC 2.7.1.48). Catalysed by uridine kinase: Dvina_15335.
  Uridine => UMP. ITP + Uridine <=> IDP + UMP (R00970). Catalysed by uridine kinase: Dvina_15335.
  Uridine => UMP. dGTP + Uridine <=> dGDP + UMP (R01880). Catalysed by uridine kinase: Dvina_15335.
  Uridine => UMP. dTTP + Uridine <=> dTDP + UMP (R02097). Catalysed by uridine kinase: Dvina_15335.
  Uridine => UMP. dCTP + Uridine <=> dCDP + UMP (R02327). Catalysed by uridine kinase: Dvina_15335.
  Uridine => UMP. dUTP + Uridine <=> dUDP + UMP (R02332). Catalysed by uridine kinase: Dvina_15335.
  dUMP => dUDP. ATP + dUMP <=> ADP + dUDP (R02098, EC 2.7.4.9). Catalysed by dTMP kinase: Dvina_03185.
  dUMP => Deoxyuridine. dUMP + H2O <=> Deoxyuridine + Orthophosphate (R02102, EC 3.1.3.5). Catalysed by 5'-nucleotidase: Dvina_06660; 5'-nucleotidase: Dvina_10560; 5'/3'-nucleotidase: Dvina_07130, Dvina_08915.
  Deoxyuridine => dUMP. ATP + Deoxyuridine <=> ADP + dUMP (R02099, EC 2.7.1.21). Catalysed by thymidine kinase: Dvina_27555, Dvina_48240.
  Deoxyuridine <=> Uracil. Deoxyuridine + Orthophosphate <=> Uracil + 2-Deoxy-D-ribose 1-phosphate (R02484, EC 2.4.2.4). Catalysed by thymidine phosphorylase: Dvina_04690.
  dTMP => Thymidine. dTMP + H2O <=> Thymidine + Orthophosphate (R01569, EC 3.1.3.5). Catalysed by 5'-nucleotidase: Dvina_06660; 5'-nucleotidase: Dvina_10560; 5'/3'-nucleotidase: Dvina_07130, Dvina_08915.
  Thymidine => dTMP. ATP + Thymidine <=> ADP + dTMP (R01567, EC 2.7.1.21). Catalysed by thymidine kinase: Dvina_27555, Dvina_48240.
  Thymidine <=> Thymine + 2-Deoxy-D-ribose 1-phosphate. Thymidine + Orthophosphate <=> Thymine + 2-Deoxy-D-ribose 1-phosphate (R01570, EC 2.4.2.4). Catalysed by thymidine phosphorylase: Dvina_04690.
  dTTP => dTMP. dTTP + H2O <=> dTMP + Diphosphate (R11323, EC 3.6.1.-). Catalysed by nucleoside triphosphate pyrophosphatase: maf (Dvina_04885).
  UTP => UMP. UTP + H2O <=> UMP + Diphosphate (R00662, EC 3.6.1.-). Catalysed by nucleoside triphosphate pyrophosphatase: maf.
  CTP => CMP. CTP + H2O <=> CMP + Diphosphate (R00515, EC 3.6.1.-). Catalysed by nucleoside triphosphate pyrophosphatase: maf.
  Cytosine => Uracil. Cytosine + H2O <=> Uracil + Ammonia (R00974, EC 3.5.4.1). Catalysed by cytosine/creatinine deaminase: codA (Dvina_09570).
  Cytidine => CMP. ATP + Cytidine <=> ADP + CMP (R00513, EC 2.7.1.48). Catalysed by uridine kinase: Dvina_15335.
  CMP => Cytidine. CMP + H2O <=> Cytidine + Orthophosphate (R00511, EC 3.1.3.5). Catalysed by 5'-nucleotidase: Dvina_06660; 5'-nucleotidase: Dvina_10560; 5'/3'-nucleotidase: Dvina_07130, Dvina_08915.
  Cytidine => CMP. UTP + Cytidine <=> UDP + CMP (R00516). Catalysed by uridine kinase: Dvina_15335.
  CMP <=> CDP. ATP + CMP <=> ADP + CDP (R00512, EC 2.7.4.25). Catalysed by CMP/dCMP kinase: Dvina_06930, Dvina_41395.
  dCMP => Deoxycytidine. dCMP + H2O <=> Deoxycytidine + Orthophosphate (R01664, EC 3.1.3.5). Catalysed by 5'-nucleotidase: Dvina_06660; 5'-nucleotidase: Dvina_10560; 5'/3'-nucleotidase: Dvina_07130, Dvina_08915.
  dCMP <=> dCDP. ATP + dCMP <=> ADP + dCDP (R01665, EC 2.7.4.25). Catalysed by CMP/dCMP kinase: Dvina_06930, Dvina_41395.
  2'-Deoxy-5-hydroxymethylcytidine-5'-diphosphate => 2'-Deoxy-5-hydroxymethylcytidine-5'-triphosphate. 2'-Deoxy-5-hydroxymethylcytidine-5'-diphosphate + ATP <=> 2'-Deoxy-5-hydroxymethylcytidine-5'-triphosphate + ADP (R00139, EC 2.7.4.6). Catalysed by nucleoside-diphosphate kinase: Dvina_50015.
  Deoxycytidine => Deoxyuridine. Deoxycytidine + H2O <=> Deoxyuridine + Ammonia (R02485, EC 3.5.4.5). Catalysed by cytidine deaminase: Dvina_04685.
  dCTP => dUTP. dCTP + H2O <=> dUTP + Ammonia (R02325, EC 3.5.4.13). Catalysed by dCTP deaminase: Dvina_00360.
  Cytidine => CMP. GTP + Cytidine <=> GDP + CMP (R00517, EC 2.7.1.48). Catalysed by uridine kinase: Dvina_15335.
  Cytidine => CMP. dATP + Cytidine <=> dADP + CMP (R01548). Catalysed by uridine kinase: Dvina_15335.
  Cytidine => Uridine. Cytidine + H2O <=> Uridine + Ammonia (R01878, EC 3.5.4.5). Catalysed by cytidine deaminase: Dvina_04685.
  Cytidine => CMP. dGTP + Cytidine <=> dGDP + CMP (R02091). Catalysed by uridine kinase: Dvina_15335.
  Cytidine => CMP. dCTP + Cytidine <=> dCDP + CMP (R02371). Catalysed by uridine kinase: Dvina_15335.
  Cytidine => CMP. dUTP + Cytidine <=> dUDP + CMP (R02372). Catalysed by uridine kinase: Dvina_15335.
  5-Methylcytosine => Thymine. 5-Methylcytosine + H2O <=> Thymine + Ammonia (R01411, EC 3.5.4.1). Catalysed by cytosine/creatinine deaminase: codA.
  2',3'-Cyclic UMP => 3'-UMP. 2',3'-Cyclic UMP + H2O <=> 3'-UMP (R03538, EC 3.1.4.16). Catalysed by 2',3'-cyclic-nucleotide 2'-phosphodiesterase / 3'-nucleotidase: Dvina_42700.
  3'-UMP => Uridine. 3'-UMP + H2O <=> Uridine + Orthophosphate (R01877, EC 3.1.3.6). Catalysed by 2',3'-cyclic-nucleotide 2'-phosphodiesterase / 3'-nucleotidase: Dvina_42700; 5'/3'-nucleotidase: Dvina_07130, Dvina_08915.
  2',3'-Cyclic CMP => 3'-CMP. 2',3'-Cyclic CMP + H2O <=> 3'-CMP (R03929, EC 3.1.4.16). Catalysed by 2',3'-cyclic-nucleotide 2'-phosphodiesterase / 3'-nucleotidase: Dvina_42700.
  3'-CMP => Cytidine. 3'-CMP + H2O <=> Cytidine + Orthophosphate (R02370, EC 3.1.3.6). Catalysed by 2',3'-cyclic-nucleotide 2'-phosphodiesterase / 3'-nucleotidase: Dvina_42700; 5'/3'-nucleotidase: Dvina_07130, Dvina_08915.

Compounds on the reference map, across all species:
UDP; DNA; RNA; CMP; CTP; L-Glutamine; UTP; Urea; beta-Alanine; UMP; Uracil; CDP; 5-Phospho-alpha-D-ribose 1-diphosphate; Carbamoyl phosphate; Thymine; Thymidine; 3-Oxopropanoate; dCMP; Orotate; Uridine; (S)-Dihydroorotate; dTDP; dTMP; dUMP; Cytosine; Malonate; 5,6-Dihydrouracil; N-Carbamoyl-L-aspartate; dCTP; dTTP; dUTP; Cytidine; Deoxyuridine; 2-Deoxy-D-ribose 1-phosphate; dCDP; Barbiturate; Deoxycytidine; 3',5'-Cyclic CMP; 3-Hydroxypropanoate; Orotidine 5'-phosphate; Pseudouridine 5'-phosphate; (R)-3-Amino-2-methylpropanoate; dUDP; 3'-UMP; Carbamate; Pseudouridine; Methylmalonate; 2',3'-Cyclic CMP; 2',3'-Cyclic UMP; 5-Methylcytosine; 3-Ureidopropionate; 5-Hydroxymethyldeoxycytidylate; 5-Methylbarbiturate; 3'-CMP; P1,P4-Bis(5'-uridyl) tetraphosphate; 2'-Deoxy-5-hydroxymethylcytidine-5'-diphosphate; 2'-Deoxy-5-hydroxymethylcytidine-5'-triphosphate; 3-Oxo-3-ureidopropanoate; (Z)-3-Ureidoacrylate peracid; (Z)-3-Peroxyaminoacrylate; Aminoacrylate; Ureidoacrylate; 3-Oxo-3-ureidoisobutyrate; (R)-5,6-Dihydrothymine; (R)-3-Ureidoisobutyrate; 3',5'-Cyclic UMP

Modules complete in this genome:
  Pyrimidine ribonucleotide biosynthesis, UMP => UDP/UTP,CDP/CTP (M00052)

Related pathways:
  Pentose phosphate pathway; Arginine biosynthesis; Alanine, aspartate and glutamate metabolism; Valine, leucine and isoleucine degradation; beta-Alanine metabolism
